Propanoate metabolism in Aeromonas bestiarum
Subsystem of Aeromonas_bestiarum_S6_bc6__testmultiplegenomes_RAST_fbamodel_SEED_model (TheMEMOLab/SalmonMicrobialGenomeAtlas_SMGA), a genome-scale metabolic model of Aeromonas bestiarum. It holds 10 reactions and 14 genes.
The model file names no subsystems; reactions are grouped by the subsystem or pathway that their identifiers have in BiGG, VMH, KEGG or MetaCyc, so a group may be only a fragment of its pathway.

1. propanoyl CoA formate C propanoyltransferase, EC 2.3.1.-, 2.3.1.54
   CoA + 2-Oxobutyrate <=> Formate + Propionyl-CoA  (cytosol_0)
   Genes: Aeromonas_bestiarum_S6_bc6__testmultiplegenomes.RAST.CDS.561 or Aeromonas_bestiarum_S6_bc6__testmultiplegenomes.RAST.CDS.898

2. propanoyl CoA phosphate propanoyltransferase, EC 2.3.1.-, 2.3.1.222, 2.3.1.8
   Phosphate + Propionyl-CoA <=> CoA + Propionyl phosphate  (cytosol_0)
   Genes: Aeromonas_bestiarum_S6_bc6__testmultiplegenomes.RAST.CDS.2734

3. propanoyl CoA oxaloacetate C propanoyltransferase thioester hydrolysing 1 carboxyethyl forming, EC 2.3.3.5, 4.1.3.31
   H2O + Oxaloacetate + Propionyl-CoA => CoA + H+ + 2-Methylcitrate  (cytosol_0)
   Genes: Aeromonas_bestiarum_S6_bc6__testmultiplegenomes.RAST.CDS.1260

4. 2-Hydroxybutane-1,2,3-tricarboxylate hydro-lyase, EC 4.2.1.79
   2-Methylcitrate <=> H2O + cis-2-Methylaconitate  (cytosol_0)
   Genes: Aeromonas_bestiarum_S6_bc6__testmultiplegenomes.RAST.CDS.1258

5. (2S,3R)-3-Hydroxybutane-1,2,3-tricarboxylate hydro-lyase, EC 4.2.1.99
   Methylisocitrate <=> H2O + cis-2-Methylaconitate  (cytosol_0)
   Genes: Aeromonas_bestiarum_S6_bc6__testmultiplegenomes.RAST.CDS.3139

6. glycerone phosphate phosphate lyase methylglyoxal forming, EC 4.2.3.3
   Glycerone-phosphate => Phosphate + 2-Oxopropanal  (cytosol_0)
   Genes: Aeromonas_bestiarum_S6_bc6__testmultiplegenomes.RAST.CDS.3099

7. aldose reductase (methylglyoxal), EC 1.1.1.-
   NADPH + H+ + 2-Oxopropanal <=> NADP + Acetol  (cytosol_0)
   Genes: Aeromonas_bestiarum_S6_bc6__testmultiplegenomes.RAST.CDS.3401 or Aeromonas_bestiarum_S6_bc6__testmultiplegenomes.RAST.CDS.4079

8. 2S 3R 3 hydroxybutane 1 2 3 tricarboxylate pyruvate lyase succinate forming, EC 4.1.3.30
   Methylisocitrate <=> Pyruvate + Succinate  (cytosol_0)
   Genes: Aeromonas_bestiarum_S6_bc6__testmultiplegenomes.RAST.CDS.1261

9. Propionyladenylate CoA propionyltransferase, EC 6.2.1.1, 6.2.1.17
   CoA + Propionyladenylate => AMP + H+ + Propionyl-CoA  (cytosol_0)
   Genes: Aeromonas_bestiarum_S6_bc6__testmultiplegenomes.RAST.CDS.4621

10. Propane-1,3-diol:NAD+ 1-oxidoreductase, EC 1.1.1.1, 1.1.1.202
   NADH + H+ + Propanal <=> NAD + Optal  (cytosol_0)
   Genes: Aeromonas_bestiarum_S6_bc6__testmultiplegenomes.RAST.CDS.885 or Aeromonas_bestiarum_S6_bc6__testmultiplegenomes.RAST.CDS.4700 or Aeromonas_bestiarum_S6_bc6__testmultiplegenomes.RAST.CDS.425

Genes: Aeromonas_bestiarum_S6_bc6__testmultiplegenomes.RAST.CDS.561, Aeromonas_bestiarum_S6_bc6__testmultiplegenomes.RAST.CDS.898, Aeromonas_bestiarum_S6_bc6__testmultiplegenomes.RAST.CDS.3099, Aeromonas_bestiarum_S6_bc6__testmultiplegenomes.RAST.CDS.2734, Aeromonas_bestiarum_S6_bc6__testmultiplegenomes.RAST.CDS.1260, Aeromonas_bestiarum_S6_bc6__testmultiplegenomes.RAST.CDS.1261, Aeromonas_bestiarum_S6_bc6__testmultiplegenomes.RAST.CDS.4621, Aeromonas_bestiarum_S6_bc6__testmultiplegenomes.RAST.CDS.1258, Aeromonas_bestiarum_S6_bc6__testmultiplegenomes.RAST.CDS.3139, Aeromonas_bestiarum_S6_bc6__testmultiplegenomes.RAST.CDS.3401, Aeromonas_bestiarum_S6_bc6__testmultiplegenomes.RAST.CDS.4079, Aeromonas_bestiarum_S6_bc6__testmultiplegenomes.RAST.CDS.885, Aeromonas_bestiarum_S6_bc6__testmultiplegenomes.RAST.CDS.4700, Aeromonas_bestiarum_S6_bc6__testmultiplegenomes.RAST.CDS.425